Organism: Dioscorea rotundata
Source: DrotundataCyc enzyme list, placed on PMN pathways by enzyme name (computationally predicted pathway/genome database)

Reaction steps:
1. NAD+ + ATP => H+ + NADP+ + ADP (EC 2.7.1, 2.7.1.23)
   enzyme: NAD kinase, encoded by DRNTG_17988, DRNTG_02448, DRNTG_05670, DRNTG_31152

Genes (4): DRNTG_17988, DRNTG_02448, DRNTG_05670, DRNTG_31152

This is the pathway NADP biosynthesis

Identifier: PWY-8148
Pathway class: NAD Metabolism
Linked pathways: NAD+ -> NAD Biosynthesis
Evidence in the reference record: experimental
